RNA biosynthesis > RNA polymerase II-dependent transcription > transcription co-activation > MEDIATOR complex > head module > component MED6
Aquilegia oxysepala, MapMan bin assignment (PLAZA 5.0)

Identifier: 15.3.4.4.1.1
Parent bin: RNA biosynthesis > RNA polymerase II-dependent transcription > transcription co-activation > MEDIATOR complex > head module

Genes assigned to this bin (1):
- Aqoxy2G04031
